EMBL GEMs Jatrophihabitans endophyticus DSM 45627: Central Metabolism
Organism: Jatrophihabitans endophyticus DSM 45627
5 reactions and 9 genes.
The model file names no subsystems; reactions are grouped by the subsystem or pathway that their identifiers have in BiGG, VMH, KEGG or MetaCyc, so a group may be only a fragment of its pathway.

1. Fumarate reductase / succinate dehydrogenase (irreversible) (periplasmic, membrane potential dissipating) (FRD2rpp)
   Menaquinone 8 [cytosol] + Succinate [cytosol] + 2 H+ [periplasm] → Fumarate [cytosol] + 2 H+ [cytosol] + Menaquinol 8 [cytosol]
   Genes: WP_073384664.1 and WP_073384666.1 and WP_084180707.1

2. Gamma-hydroxybutyrate dehydrogenase (NADPH) (GHBDHy), EC 1.1.1.-, 1.1.1.
   H+ + NADPH + Succinic semialdehyde ⇌ Gamma-hydroxybutyrate + NADP+  (cytosol)
   Genes: WP_073389937.1

3. Isobutyryl-CoA mutase (IBTMr), EC 5.4.99.13
   Butanoyl-CoA ⇌ Isobutyryl-CoA  (cytosol)
   Genes: WP_073391461.1 and WP_073391463.1

4. Inositol 2-dehydrogenase (INS2D), EC 1.1.1.18
   Myo-Inositol + NAD+ → H+ + NADH + 2-Inosose  (cytosol)
   Genes: WP_073384832.1 or WP_073391231.1

5. Pyruvate,phosphate dikinase. (PPDK), EC 2.7.9.1
   ATP + Phosphate + Pyruvate → AMP + H+ + Phosphoenolpyruvate + Diphosphate  (cytosol)
   Genes: WP_073389934.1